Amino acid metabolism > degradation > branched-chain amino acid > leucine > methylcrotonoyl-CoA carboxylase heterodimer > subunit beta
Fragaria vesca, MapMan bin assignment (PLAZA 5.0)

Identifier: 4.2.7.5.1.2
Parent bin: Amino acid metabolism > degradation > branched-chain amino acid > leucine > methylcrotonoyl-CoA carboxylase heterodimer

Genes assigned to this bin (1):
- FvH4_2g05870
